Organism: Adineta steineri. Proteins placed by automatic annotation (unreviewed entries).

Sub-pathway: sulfite from sulfate
Step 2 of 3: adenylyl-sulfate kinase (EC 2.7.1.25). Genes: QVE165_LOCUS43180 (A0A814X124)
  adenosine 5'-phosphosulfate + ATP = 3'-phosphoadenylyl sulfate + ADP + H(+) [RHEA:24152]

Pathway: hydrogen sulfide biosynthesis (sulfur metabolism) in Adineta steineri.
